# Phenylalanine metabolism - Microbacterium protaetiae
KEGG pathway mprt00360
Organism: Microbacterium protaetiae (Prokaryotes > Bacteria > Actinomycetota > Microbacterium)
The steps and any description are KEGG's general ones. This genome's genes are matched to them by orthology.
Class: Metabolism > Amino acid metabolism

Phenylacetate degradation, phenylaxetate => acetyl-CoA/succinyl-CoA (module M00878, partly present):
(1) Phenylacetic acid => Phenylacetyl-CoA. ATP + Phenylacetic acid + CoA <=> AMP + Diphosphate + Phenylacetyl-CoA (R02539, EC 6.2.1.30). Catalysed by phenylacetate-CoA ligase: paaF (ET475_00890), ET475_04450.
(2) Phenylacetyl-CoA => 2-(1,2-Epoxy-1,2-dihydrophenyl)acetyl-CoA. Phenylacetyl-CoA + Oxygen + NADPH + H+ <=> 2-(1,2-Epoxy-1,2-dihydrophenyl)acetyl-CoA + H2O + NADP+ (R09838, EC 1.14.13.149). Catalysed by ring-1,2-phenylacetyl-CoA epoxidase subunit PaaC: paaI (ET475_00870); ring-1,2-phenylacetyl-CoA epoxidase subunit PaaD: paaJ (ET475_00865); ring-1,2-phenylacetyl-CoA epoxidase subunit PaaE: paaK (ET475_00860).
(3) 2-(1,2-Epoxy-1,2-dihydrophenyl)acetyl-CoA <=> 2-Oxepin-2(3H)-ylideneacetyl-CoA (R09837, EC 5.3.3.18). Catalysed by 2-(1,2-epoxy-1,2-dihydrophenyl)acetyl-CoA isomerase: ET475_03820.
(4) 2-Oxepin-2(3H)-ylideneacetyl-CoA => 3-Oxo-5,6-dehydrosuberyl-CoA semialdehyde. 2-Oxepin-2(3H)-ylideneacetyl-CoA + H2O <=> 3-Oxo-5,6-dehydrosuberyl-CoA semialdehyde (R09836, EC 3.3.2.12). Catalysed by oxepin-CoA hydrolase / 3-oxo-5,6-dehydrosuberyl-CoA semialdehyde dehydrogenase: paaZ (ET475_00900).
(5) 3-Oxo-5,6-dehydrosuberyl-CoA semialdehyde => 3-Oxo-5,6-dehydrosuberyl-CoA. 3-Oxo-5,6-dehydrosuberyl-CoA semialdehyde + NADP+ + H2O <=> 3-Oxo-5,6-dehydrosuberyl-CoA + NADPH + H+ (R09820, EC 1.2.1.91). Catalysed by oxepin-CoA hydrolase / 3-oxo-5,6-dehydrosuberyl-CoA semialdehyde dehydrogenase: paaZ.
(6) 3-Oxo-5,6-dehydrosuberyl-CoA => 5-Carboxy-2-pentenoyl-CoA. 3-Oxo-5,6-dehydrosuberyl-CoA + CoA <=> 5-Carboxy-2-pentenoyl-CoA + Acetyl-CoA (R09839, EC 2.3.1.223). Catalysed by 2-(1,2-epoxy-1,2-dihydrophenyl)acetyl-CoA isomerase: ET475_03820.
(7) 5-Carboxy-2-pentenoyl-CoA => (3S)-3-Hydroxyadipyl-CoA. 5-Carboxy-2-pentenoyl-CoA + H2O <=> (3S)-3-Hydroxyadipyl-CoA (R06942, EC 4.2.1.17). Catalysed by enoyl-CoA hydratase: ET475_03550.
(8) (3S)-3-Hydroxyadipyl-CoA => 3-Oxoadipyl-CoA. (3S)-3-Hydroxyadipyl-CoA + NAD+ <=> 3-Oxoadipyl-CoA + NADH + H+ (R06941, EC 1.1.1.157, 1.1.1.35). Catalysed by 3-hydroxyacyl-CoA dehydrogenase: ET475_06135.
(9) 3-Oxoadipyl-CoA => Succinyl-CoA. Reaction R00829. No gene is listed for this step.

Further reactions:
trans-Cinnamate => cis-3-(3-Carboxyethenyl)-3,5-cyclohexadiene-1,2-diol. trans-Cinnamate + Oxygen + NADH + H+ <=> cis-3-(3-Carboxyethenyl)-3,5-cyclohexadiene-1,2-diol + NAD+ (R06783, EC 1.14.12.19). Catalysed by 3-phenylpropionate/trans-cinnamate dioxygenase ferredoxin reductase component: ET475_01115; 3-phenylpropionate/trans-cinnamate dioxygenase ferredoxin component: ET475_17200.
Phenylpropanoate => cis-3-(Carboxy-ethyl)-3,5-cyclo-hexadiene-1,2-diol. Phenylpropanoate + Oxygen + NADH + H+ <=> cis-3-(Carboxy-ethyl)-3,5-cyclo-hexadiene-1,2-diol + NAD+ (R06782, EC 1.14.12.19). Catalysed by 3-phenylpropionate/trans-cinnamate dioxygenase ferredoxin reductase component: ET475_01115; 3-phenylpropionate/trans-cinnamate dioxygenase ferredoxin component: ET475_17200.
Phenylacetyl-CoA => Phenylacetic acid. Phenylacetyl-CoA + H2O <=> Phenylacetic acid + CoA (R09840, EC 3.1.2.-). Catalysed by acyl-CoA thioesterase: paaI (ET475_00885).
Phenylpyruvate <=> L-Phenylalanine. L-Phenylalanine + 2-Oxoglutarate <=> Phenylpyruvate + L-Glutamate (R00694, EC 2.6.1.1, 2.6.1.9). Catalysed by aspartate aminotransferase: ET475_11230; histidinol-phosphate aminotransferase: ET475_05545, ET475_13025.
2-Phenylacetamide => Phenylacetic acid. 2-Phenylacetamide + H2O <=> Phenylacetic acid + Ammonia (R02540, EC 3.5.1.4). Catalysed by amidase: ET475_11570.
L-Phenylalanine => 2-Phenylacetamide. L-Phenylalanine + Oxygen <=> 2-Phenylacetamide + CO2 (R00698, EC 1.11.1.21). Catalysed by catalase-peroxidase: katG (ET475_12065).
Phenethylamine <=> Phenylacetaldehyde. Phenethylamine + Oxygen + H2O <=> Phenylacetaldehyde + Ammonia + Hydrogen peroxide (R02613, EC 1.4.3.21). Catalysed by primary-amine oxidase: ET475_01910.

Other genes on the map:
ET475_00880: 1,2-phenylacetyl-CoA epoxidase subunit
ET475_00875: 1,2-phenylacetyl-CoA epoxidase subunit
